EMBL GEMs Streptomyces radiopugnans CGMCC 4 3519: Vitamins and Cofactor Biosynthesis
Organism: Streptomyces radiopugnans CGMCC 4 3519
10 reactions and 9 genes.
The model file names no subsystems; reactions are grouped by the subsystem or pathway that their identifiers have in BiGG, VMH, KEGG or MetaCyc, so a group may be only a fragment of its pathway.

1. Acyl Carrier Protein Synthase (ACPS), EC 3.6.1.-
   Coenzyme A + H2O → 2 H+ + Pantetheine 4'-phosphate + Adenosine 3',5'-bisphosphate  (cytosol)
   Genes: WP_093655868.1 or WP_093657463.1

2. Futalosine synthase (FUTS)
   Chorismate + H+ + IMP + Phosphoenolpyruvate → CO2 + 2 Phosphate + Pyruvate + Futalosine  (cytosol)
   Genes: WP_093660438.1

3. Futalosine hydrolase (FUTH), EC 3.2.2.26
   H2O + Futalosine → Hypoxanthine + De-hypoxanthine futalosine  (cytosol)

4. Dehypoxanthinylfutalosine cyclase (DHXFUTC)
   2 S-Adenosyl-L-methionine + 2 Flavodoxin reduced + De-hypoxanthine futalosine → 2 5'-Deoxyadenosine + 2 Flavodoxin semi oxidized + 2 L-Methionine + Cyclic de-hypoxanthine futalosine  (cytosol)
   Genes: WP_093660430.1 or WP_093660440.1

5. 1,4-dihydroxy-6-naphthoate synthase (DHNAS)
   Cyclic de-hypoxanthine futalosine → 1,4-Dihydroxy-2-naphthoate + D-Glyceraldehyde  (cytosol)
   Genes: WP_093658955.1

6. Hydroxymethylpyrimidine kinase (CTP) (HMPK2)
   4-Amino-5-hydroxymethyl-2-methylpyrimidine + CTP → 4-Amino-2-methyl-5-phosphomethylpyrimidine + CDP + H+  (cytosol)
   Genes: WP_093662090.1

7. Hydroxymethylpyrimidine kinase (UTP) (HMPK3)
   4-Amino-5-hydroxymethyl-2-methylpyrimidine + UTP → 4-Amino-2-methyl-5-phosphomethylpyrimidine + H+ + UDP  (cytosol)
   Genes: WP_093662090.1

8. Hydroxymethylpyrimidine kinase (GTP) (HMPK4)
   4-Amino-5-hydroxymethyl-2-methylpyrimidine + GTP → 4-Amino-2-methyl-5-phosphomethylpyrimidine + GDP + H+  (cytosol)
   Genes: WP_093662090.1

9. 2C-methyl-D-erythritol 2,4 cyclodiphosphate dehydratase (MECDPDH4)
   2-C-methyl-D-erythritol 2,4-cyclodiphosphate + H+ + Ferredoxin (reduced form 4:2) → 1-hydroxy-2-methyl-2-(E)-butenyl 4-diphosphate + H2O + Ferredoxin (oxidized form 4:2)  (cytosol)
   Genes: WP_093662219.1

10. Phosphopantothenate-cysteine ligase (PPNCL), EC 6.3.2.5
   D-4'-Phosphopantothenate + CTP + L-Cysteine → N-((R)-4-Phosphopantothenoyl)-L-cysteine + CDP + H+ + Phosphate  (cytosol)
   Genes: WP_093656667.1

Genes: WP_093655868.1, WP_093657463.1, WP_093658955.1, WP_093660430.1, WP_093660440.1, WP_093660438.1, WP_093662090.1, WP_093662219.1, WP_093656667.1